Organism: Lonicera japonica
Source: MapMan bin assignment (PLAZA 5.0)

Genes assigned to this bin (1):
- Lj1A1082G64

MapMan bin: Cell wall organisation > lignin > monolignol biosynthesis > p-coumaroyl shikimate/quinate 3'-hydroxylase (C3'H)
Identifier: 21.6.1.2
Parent bin: Cell wall organisation > lignin > monolignol biosynthesis
